# RNA processing > RNA homeostasis > mRNA deadenylation-dependent decay > mRNA deadenylation > poly(A)-specific ribonuclease (PARN)

Organism: Solanum lycopersicum
Source: MapMan bin assignment (MapMan store resource 539)

Genes assigned to this bin (1):
- LOC101250035 (poly(A)-specific ribonuclease PARN)

Identifier: 16.4.3.1.1
Parent bin: RNA processing > RNA homeostasis > mRNA deadenylation-dependent decay > mRNA deadenylation
